Murein Recycling in Aneurinibacillus thermoaerophilus L 420 91
Subsystem of EMBL GEMs Aneurinibacillus thermoaerophilus L 420 91, a genome-scale metabolic model of Aneurinibacillus thermoaerophilus L 420 91. It holds 4 reactions and 4 genes.
The model file names no subsystems; reactions are grouped by the subsystem or pathway that their identifiers have in BiGG, VMH, KEGG or MetaCyc, so a group may be only a fragment of its pathway.

- H2O + Two disacharide linked murein units, tetrapeptide corsslinked tetrapeptide (A2pm->D-ala) (middle of chain) → Two linked disacharide tetrapeptide murein units (uncrosslinked, middle of chain) in the periplasm. Murein D,D-endopeptidase (murein4px4p) (periplasm), no gene assigned.
- Two linked disacharide tetrapeptide murein units (uncrosslinked, middle of chain) → 2 N-Acetyl-D-glucosamine(anhydrous)N-Acetylmuramyl-tetrapeptide in the periplasm. Murein lytic transglycosylase (murein4p4p) (periplasm), encoded by WP_057899022.1 or K3F53_RS04220 or WP_091260001.1.
- N-Acetyl-D-glucosamine(anhydrous)N-Acetylmuramyl-tetrapeptide + H2O → D-Alanine + N-Acetyl-D-glucosamine(anhydrous)N-Acetylmuramyl-tripeptide in the periplasm. N-Acetyl-D-glucosamine(anhydrous)N-Acetylmuramyl-tetrapeptide L,D-carboxypeptidase (periplasmic), no gene assigned.
- N-Acetyl-D-glucosamine(anhydrous)N-Acetylmuramyl-tripeptide + H2O → L-alanine-D-glutamate-meso-2,6-diaminoheptanedioate + N-Acetyl-D-glucosamine(anhydrous)N-Acetylmuramic acid in the periplasm. N-Acetyl-D-glucosamine(anhydrous)N-Acetylmuramyl-tripeptide amidase (periplasm), encoded by K3F53_RS14060.

Genes: K3F53_RS14060, WP_057899022.1, K3F53_RS04220, WP_091260001.1